Protein neddylation in Trichinella zimbabwensis

Class: Protein modification. Proteins placed by automatic annotation (unreviewed entries).

Member: tyrosine--tRNA ligase (EC 6.1.1.1). Genes: Uba3 (T11_4785, A0A0V1H5T2)
  tRNA(Tyr) + L-tyrosine + ATP = L-tyrosyl-tRNA(Tyr) + AMP + diphosphate + H(+) [RHEA:10220]
